Tricarboxylic acid cycle in Oceanipulchritudo coccoides

Class: Carbohydrate metabolism. Proteins placed by automatic annotation (unreviewed entries).

Sub-pathway: isocitrate from oxaloacetate
Step 1 of 2: citrate synthase (unknown stereospecificity) (EC 2.3.3.16); citrate (Si)-synthase (EC 2.3.3.1). Genes: G0Q06_09455 (A0A6B2M4B6)
  oxaloacetate + acetyl-CoA + H2O = citrate + CoA + H(+) [RHEA:16845]
Step 2 of 2: aconitate hydratase (EC 4.2.1.3); 2-methylisocitrate dehydratase (EC 4.2.1.99). Genes: acnA (G0Q06_13685, A0A6B2M3C5)
  citrate = D-threo-isocitrate [RHEA:10336]
  (2S,3R)-3-hydroxybutane-1,2,3-tricarboxylate = 2-methyl-cis-aconitate + H2O [RHEA:17941]

Sub-pathway: succinyl-CoA from 2-oxoglutarate (dehydrogenase route)
Step 1 of 1: dihydrolipoyllysine-residue succinyltransferase (EC 2.3.1.61). Genes: G0Q06_07120 (A0A6B2M0H4)
  N(6)-[(R)-dihydrolipoyl]-L-lysyl-[protein] + succinyl-CoA = N(6)-[(R)-S(8)-succinyldihydrolipoyl]-L-lysyl-[protein] + CoA [RHEA:15213]

Sub-pathway: succinate from succinyl-CoA (ligase route)
Step 1 of 1: succinate--CoA ligase (ADP-forming) (EC 6.2.1.5); succinate--CoA ligase (GDP-forming) (EC 6.2.1.4). Genes: sucC (G0Q06_04745, A0A6B2LYJ5), sucD (G0Q06_04740, A0A6B2M1Z3)
  succinate + ATP + CoA = succinyl-CoA + ADP + phosphate [RHEA:17661]
  GTP + succinate + CoA = succinyl-CoA + GDP + phosphate [RHEA:22120]
